MapMan bin: Cellular respiration > oxidative phosphorylation > cytochrome c oxidase complex > accessory assembly components > component COX15
Species: Prasinoderma coloniale
Database: MapMan bin assignment (PLAZA 5.0)
Identifier: 2.4.5.2.3
Parent bin: Cellular respiration > oxidative phosphorylation > cytochrome c oxidase complex > accessory assembly components

Genes assigned to this bin (1):
- PRCOL_00000259
